Lysine biosynthesis in unclassified Akkermansia (metagenomic species pangenome msp_0411)
Subsystem of Gut microbiome atlas model msp_0411, a genome-scale metabolic model of unclassified Akkermansia (metagenomic species pangenome msp_0411). It holds 14 reactions.
The model file names no subsystems; reactions are grouped by the subsystem or pathway that their identifiers have in BiGG, VMH, KEGG or MetaCyc, so a group may be only a fragment of its pathway.

- H2O + N-acetyl-LL-2,6-diaminopimelate → Acetate + LL-2,6-Diaminopimelate in the cytosol. N6-Acetyl-LL-2,6-diaminoheptanedioate amidohydrolase (EC 3.5.1.47), no gene assigned.
- H2O + N-Succinyl-L-2,6-diaminopimelate ⇌ Succinate + LL-2,6-Diaminopimelate in the cytosol. N-Succinyl-LL-2,6-diaminoheptanedioate amidohydrolase (EC 3.5.1.18), no gene assigned.
- LL-2,6-Diaminopimelate ⇌ meso-2,6-Diaminopimelate in the cytosol. LL-2,6-Diaminoheptanedioate 2-epimerase (EC 5.1.1.7), no gene assigned.
- H+ + meso-2,6-Diaminopimelate → CO2 + L-Lysine in the cytosol. meso-2,6-Diaminoheptanedioate carboxy-lyase (EC 4.1.1.20), no gene assigned.
- NADH + 2-Oxoglutarate + L-Lysine + H+ → H2O + NAD + Saccharopine in the cytosol. N6-(L-1,3-Dicarboxypropyl)-L-lysine:NAD+ oxidoreductase (EC 1.5.1.7), no gene assigned.
- H2O + NADP + meso-2,6-Diaminopimelate ⇌ NADPH + NH3 + H+ + L-2-Amino-6-oxopimelate in the cytosol. meso-2,6-diaminoheptanedioate:NADP+ oxidoreductase (deaminating) (EC 1.4.1.16), no gene assigned.
- ATP + meso-2,6-Diaminopimelate + UDP-N-acetylmuramoyl-L-alanyl-D-glutamate → ADP + Phosphate + H+ + UDP-N-acetylmuramoyl-L-alanyl-D-gamma-glutamyl-meso-2-6-diaminopimelate in the cytosol. UDP-N-acetylmuramoyl-L-alanyl-D-glutamate:meso-2,6- (EC 6.3.2.13), no gene assigned.
- ATP + Ala-Ala + UDP-N-acetylmuramoyl-L-alanyl-D-gamma-glutamyl-meso-2-6-diaminopimelate → ADP + Phosphate + H+ + UDP-N-acetylmuramoyl-L-alanyl-D-glutamyl-6-carboxy-L-lysyl-D-alanyl- D-alanine in the cytosol. UDP-N-acetylmuramoyl-L-alanyl-D-glutamyl-meso-2,6- (EC 6.3.2.10, 6.3.2.15), no gene assigned.
- 2-Oxoglutarate + LL-2,6-Diaminopimelate → H2O + L-Glutamate + H+ + tetrahydrodipicolinate in the cytosol. LL-2,6-diaminoheptanedioate:2-oxoglutarate aminotransferase (EC 2.6.1.83), no gene assigned.
- 2-Oxoglutarate + N-acetyl-LL-2,6-diaminopimelate ⇌ L-Glutamate + L-2-Acetamido-6-oxopimelate in the cytosol. Acetyl-L,L-diaminopimelate aminotransferase (EC 2.6.1.-), no gene assigned.
- 2-Oxoglutarate + N-Succinyl-L-2,6-diaminopimelate ⇌ L-Glutamate + N-Succinyl-L-2-amino-6-oxopimelate in the cytosol. N-Succinyl-L-2,6-diaminoheptanedioate:2-ocoglytarate (EC 2.6.1.17), no gene assigned.
- H2O + Acetyl-CoA + tetrahydrodipicolinate ⇌ CoA + L-2-Acetamido-6-oxopimelate in the cytosol. Acetyl-CoA:L-2,3,4,5-tetrahydrodipicolinate N2-acetyltransferase (EC 2.3.1.89), no gene assigned.
- NAD + tetrahydrodipicolinate ⇌ NADH + H+ + Dihydrodipicolinate in the cytosol. 2,3,4,5-Tetrahydrodipicolinate:NAD+ oxidoreductase (EC 1.3.1.26), no gene assigned.
- NADP + tetrahydrodipicolinate ⇌ NADPH + H+ + Dihydrodipicolinate in the cytosol. 2,3,4,5-Tetrahydrodipicolinate:NADP+ oxidoreductase (EC 1.3.1.26), no gene assigned.